Organism: Povalibacter uvarum. Proteins placed by automatic annotation (unreviewed entries).

Sub-pathway: 2-hydroxy-3-oxobutyl phosphate from D-ribulose 5-phosphate
Step 1 of 1: 3,4-dihydroxy-2-butanone-4-phosphate synthase (EC 4.1.99.12). Genes: ribB (HNQ60_000387, A0A841HEJ6)
  D-ribulose 5-phosphate = (2S)-2-hydroxy-3-oxobutyl phosphate + formate + H(+) [RHEA:18457]

Sub-pathway: 5-amino-6-(D-ribitylamino)uracil from GTP
Step 1 of 4: GTP cyclohydrolase II (EC 3.5.4.25). Genes: HNQ60_001417 (A0A841HJI0)
  GTP + 4 H2O = 2,5-diamino-6-hydroxy-4-(5-phosphoribosylamino)-pyrimidine + formate + 2 phosphate + 3 H(+) [RHEA:23704]
Step 2 of 4: diaminohydroxyphosphoribosylaminopyrimidine deaminase (EC 3.5.4.26); 5-amino-6-(5-phosphoribosylamino)uracil reductase (EC 1.1.1.193). Genes: HNQ60_000386 (A0A841HGS0)
  2,5-diamino-6-hydroxy-4-(5-phosphoribosylamino)-pyrimidine + H2O + H(+) = 5-amino-6-(5-phospho-D-ribosylamino)uracil + NH4(+) [RHEA:21868]
  5-amino-6-(5-phospho-D-ribitylamino)uracil + NADP(+) = 5-amino-6-(5-phospho-D-ribosylamino)uracil + NADPH + H(+) [RHEA:17845]

Sub-pathway: riboflavin from 2-hydroxy-3-oxobutyl phosphate and 5-amino-6-(D-ribitylamino)uracil
Step 1 of 2: 6,7-dimethyl-8-ribityllumazine synthase (EC 2.5.1.78). Genes: ribH (HNQ60_000388, A0A841HH37)
  (2S)-2-hydroxy-3-oxobutyl phosphate + 5-amino-6-(D-ribitylamino)uracil = 6,7-dimethyl-8-(1-D-ribityl)lumazine + phosphate + 2 H2O + H(+) [RHEA:26152]

Not placed at a step:
Other members. Genes: HNQ60_001840 (A0A841HLH7)

Pathway: riboflavin biosynthesis (cofactor biosynthesis) in Povalibacter uvarum.
